CTP biosynthesis via de novo pathway in Corynebacterium timonense

Class: Pyrimidine metabolism. Proteins placed by automatic annotation (unreviewed entries).

Sub-pathway: UDP from UMP (UMPK route)
Step 1 of 1: UMP kinase (EC 2.7.4.22). Genes: pyrH (SAMN04488539_0653, A0A1H1N027)
  UMP + ATP = UDP + ADP [RHEA:24400]
